Selenocysteinyl-tRNA(Sec) biosynthesis in Thalassobius vesicularis

Class: Aminoacyl-tRNA biosynthesis. Proteins placed by automatic annotation (unreviewed entries).

Sub-pathway: L-seryl-tRNA(Sec) from L-serine and tRNA(Sec)
Step 1 of 1: serine--tRNA ligase (EC 6.1.1.11). Genes: serS (E7681_14710, A0A4V3UYT5)
  tRNA(Ser) + L-serine + ATP = L-seryl-tRNA(Ser) + AMP + diphosphate + H(+) [RHEA:12292]
  tRNA(Sec) + L-serine + ATP = L-seryl-tRNA(Sec) + AMP + diphosphate + H(+) [RHEA:42580]
